Organism: Hymenobacter crusticola. Proteins placed by automatic annotation (unreviewed entries).

Member: triose-phosphate isomerase (EC 5.3.1.1). Genes: tpiA (BXP70_11640, A0A243WDW4)
  D-glyceraldehyde 3-phosphate = dihydroxyacetone phosphate [RHEA:18585]
Member: phosphoenolpyruvate carboxykinase (ATP) (EC 4.1.1.49). Genes: pckA (BXP70_22775, A0A243W7X0)
  oxaloacetate + ATP = phosphoenolpyruvate + ADP + CO2 [RHEA:18617]
Member: pyruvate carboxylase (EC 6.4.1.1). Genes: BXP70_17150 (A0A243WAY2)
  hydrogencarbonate + pyruvate + ATP = oxaloacetate + ADP + phosphate + H(+) [RHEA:20844]

Pathway: gluconeogenesis (carbohydrate biosynthesis) in Hymenobacter crusticola.
